Organism: Acholeplasma brassicae. Proteins placed by automatic annotation (unreviewed entries).

Member: anhydro-N-acetylmuramic acid kinase (EC 2.7.1.170). Genes: anmK (BN85303780, U4KSR5)
  1,6-anhydro-N-acetyl-beta-muramate + ATP + H2O = N-acetyl-D-muramate 6-phosphate + ADP + H(+) [RHEA:24952]

Pathway: 1,6-anhydro-N-acetylmuramate degradation (amino-sugar metabolism) in Acholeplasma brassicae.
